Phenylacetate degradation in Parabacteroides chinchillae

Class: Aromatic compound metabolism. Proteins placed by automatic annotation (unreviewed entries).

Member: phenylacetate--CoA ligase (EC 6.2.1.30). Genes: SAMN05444001_10183 (A0A8G2BTK2), SAMN05444001_10245 (A0A8G2BU60)
  2-phenylacetate + ATP + CoA = phenylacetyl-CoA + AMP + diphosphate [RHEA:20956]
